Pathway: Homologous recombination - Desulfofustis limnaeus
KEGG pathway dlm03440
Organism: Desulfofustis limnaeus (Prokaryotes > Bacteria > Thermodesulfobacteriota > Desulfofustis)
Projected from a reference pathway through KEGG orthologs, so not all of it need apply to this organism.
Class: Genetic Information Processing > Replication and repair

Homologous recombination (HR) is essential for the accurate repair of DNA double-strand breaks (DSBs), potentially lethal lesions. HR takes place in the late S-G2 phase of the cell cycle and involves the generation of a single-stranded region of DNA, followed by strand invasion, formation of a Holliday junction, DNA synthesis using the intact strand as a template, branch migration and resolution. It is investigated that RecA/Rad51 family proteins play a central role. The breast cancer susceptibility protein Brca2 and the RecQ helicase BLM (Bloom syndrome mutated) are tumor suppressors that maintain genome integrity, at least in part, through HR.

Genes
DPPLL_15800: single-stranded-DNA-specific exonuclease RecJ [K07462; EC 3.1.-.-]
ssb-2 (DPPLL_15040): single-stranded DNA-binding protein [K03111]
DPPLL_24110: DNA repair protein RecO [K03584]
recR (DPPLL_20910): recombination protein RecR [K06187]
recA (DPPLL_11770): protein RecA [K03553]
polA (DPPLL_04610): DNA polymerase [K02335; EC 2.7.7.7]
ruvA (DPPLL_07170): Holliday junction ATP-dependent DNA helicase RuvA [K03550]
ruvB (DPPLL_07180): Holliday junction ATP-dependent DNA helicase RuvB [K03551; EC 5.6.2.4]
ruvC (DPPLL_07160): crossover junction endodeoxyribonuclease RuvC [K01159; EC 3.1.21.10]
DPPLL_03490: ATP-dependent DNA helicase RecG [K03655; EC 5.6.2.4]
recB (DPPLL_11480): RecBCD enzyme subunit RecB [K03582; EC 3.1.11.5]
recC (DPPLL_11470): RecBCD enzyme subunit RecC [K03583; EC 3.1.11.5]
recD (DPPLL_11490): RecBCD enzyme subunit RecD [K03581; EC 3.1.11.5]
DPPLL_02120: hypothetical protein [K02337; EC 2.7.7.7]
dnaE (DPPLL_18780): DNA-directed DNA polymerase [K02337; EC 2.7.7.7]
dnaN (DPPLL_34520): DNA polymerase III subunit beta [K02338; EC 2.7.7.7]
dnaX (DPPLL_20890): DNA polymerase III subunit gamma/tau [K02343; EC 2.7.7.7]
holB (DPPLL_00940): DNA polymerase III subunit delta' [K02341; EC 2.7.7.7]
DPPLL_04320: DNA polymerase III subunit epsilon [K02342; EC 2.7.7.7]
DPPLL_07590: DNA polymerase III subunit epsilon [K02342; EC 2.7.7.7]
priA (DPPLL_14740): primosomal protein N' [K04066; EC 5.6.2.4]
